# Fatty acid biosynthesis - Hyphomonadaceae bacterium UKL13-1
KEGG pathway hbc00061
Organism: Hyphomonadaceae bacterium UKL13-1 (Prokaryotes > Bacteria > Alphaproteobacteria > unclassified Hyphomonadaceae)
Projected from a reference pathway through KEGG orthologs, so not all of it need apply to this organism.
Class: Metabolism > Lipid metabolism

[Fatty acid biosynthesis, elongation (module M00083, complete in this genome)]
1. Acetyl-[acyl-carrier protein] + Malonyl-[acyl-carrier protein] => Acetoacetyl-[acp]. Acetyl-[acyl-carrier protein] + Malonyl-[acyl-carrier protein] <=> Acetoacetyl-[acp] + CO2 + Acyl-carrier protein (R04355, EC 2.3.1.179, 2.3.1.41). Catalysed by 3-oxoacyl-[acyl-carrier-protein] synthase I: AEM38_03335; 3-oxoacyl-[acyl-carrier-protein] synthase II: AEM38_07875.
2. Acetoacetyl-[acp] <=> (3R)-3-Hydroxybutanoyl-[acyl-carrier protein]. (3R)-3-Hydroxybutanoyl-[acyl-carrier protein] + NADP+ <=> Acetoacetyl-[acp] + NADPH + H+ (R04533, EC 1.1.1.100). Catalysed by 3-oxoacyl-[acyl-carrier protein] reductase: AEM38_07885, AEM38_03555.
3. (3R)-3-Hydroxybutanoyl-[acyl-carrier protein] <=> But-2-enoyl-[acyl-carrier protein]. (3R)-3-Hydroxybutanoyl-[acyl-carrier protein] <=> But-2-enoyl-[acyl-carrier protein] + H2O (R04428, EC 4.2.1.59). Catalysed by 3-hydroxyacyl-[acyl-carrier protein] dehydratase / trans-2-decenoyl-[acyl-carrier protein] isomerase: AEM38_03340; 3-hydroxyacyl-[acyl-carrier-protein] dehydratase: AEM38_08840.
4. But-2-enoyl-[acyl-carrier protein] <=> Butyryl-[acp]. Butyryl-[acp] + NAD+ <=> But-2-enoyl-[acyl-carrier protein] + NADH + H+ (R04429, EC 1.3.1.9). Catalysed by enoyl-[acyl-carrier protein] reductase I: AEM38_01650; enoyl-[acyl-carrier protein] reductase II: AEM38_04995, AEM38_03515. Alternatively: Butyryl-[acp] + NADP+ <=> But-2-enoyl-[acyl-carrier protein] + NADPH + H+ (R04430, EC 1.3.1.10). Catalysed by enoyl-[acyl-carrier protein] reductase I: AEM38_01650.
5. Butyryl-[acp] + Malonyl-[acyl-carrier protein] => 3-Oxohexanoyl-[acp]. Butyryl-[acp] + Malonyl-[acyl-carrier protein] <=> 3-Oxohexanoyl-[acp] + CO2 + Acyl-carrier protein (R04952, EC 2.3.1.179, 2.3.1.41). Catalysed by 3-oxoacyl-[acyl-carrier-protein] synthase I: AEM38_03335; 3-oxoacyl-[acyl-carrier-protein] synthase II: AEM38_07875.
6. 3-Oxohexanoyl-[acp] <=> (3R)-3-Hydroxyhexanoyl-[acyl-carrier protein]. (3R)-3-Hydroxyhexanoyl-[acyl-carrier protein] + NADP+ <=> 3-Oxohexanoyl-[acp] + NADPH + H+ (R04953, EC 1.1.1.100). Catalysed by 3-oxoacyl-[acyl-carrier protein] reductase: AEM38_07885, AEM38_03555.
7. (3R)-3-Hydroxyhexanoyl-[acyl-carrier protein] <=> trans-Hex-2-enoyl-[acp]. (3R)-3-Hydroxyhexanoyl-[acyl-carrier protein] <=> trans-Hex-2-enoyl-[acp] + H2O (R04954, EC 4.2.1.59). Catalysed by 3-hydroxyacyl-[acyl-carrier protein] dehydratase / trans-2-decenoyl-[acyl-carrier protein] isomerase: AEM38_03340; 3-hydroxyacyl-[acyl-carrier-protein] dehydratase: AEM38_08840.
8. trans-Hex-2-enoyl-[acp] <=> Hexanoyl-[acp]. Hexanoyl-[acp] + NAD+ <=> trans-Hex-2-enoyl-[acp] + NADH + H+ (R04955, EC 1.3.1.9). Catalysed by enoyl-[acyl-carrier protein] reductase I: AEM38_01650; enoyl-[acyl-carrier protein] reductase II: AEM38_04995, AEM38_03515. Alternatively: Hexanoyl-[acp] + NADP+ <=> trans-Hex-2-enoyl-[acp] + NADPH + H+ (R04956, EC 1.3.1.10). Catalysed by enoyl-[acyl-carrier protein] reductase I: AEM38_01650.
9. Hexanoyl-[acp] + Malonyl-[acyl-carrier protein] => 3-Oxooctanoyl-[acp]. Hexanoyl-[acp] + Malonyl-[acyl-carrier protein] <=> 3-Oxooctanoyl-[acp] + CO2 + Acyl-carrier protein (R04957, EC 2.3.1.179, 2.3.1.41). Catalysed by 3-oxoacyl-[acyl-carrier-protein] synthase I: AEM38_03335; 3-oxoacyl-[acyl-carrier-protein] synthase II: AEM38_07875.
10. 3-Oxooctanoyl-[acp] <=> (3R)-3-Hydroxyoctanoyl-[acyl-carrier protein]. (3R)-3-Hydroxyoctanoyl-[acyl-carrier protein] + NADP+ <=> 3-Oxooctanoyl-[acp] + NADPH + H+ (R04536, EC 1.1.1.100). Catalysed by 3-oxoacyl-[acyl-carrier protein] reductase: AEM38_07885, AEM38_03555.
11. (3R)-3-Hydroxyoctanoyl-[acyl-carrier protein] <=> trans-Oct-2-enoyl-[acp]. (3R)-3-Hydroxyoctanoyl-[acyl-carrier protein] <=> trans-Oct-2-enoyl-[acp] + H2O (R04537, EC 4.2.1.59). Catalysed by 3-hydroxyacyl-[acyl-carrier protein] dehydratase / trans-2-decenoyl-[acyl-carrier protein] isomerase: AEM38_03340; 3-hydroxyacyl-[acyl-carrier-protein] dehydratase: AEM38_08840.
12. trans-Oct-2-enoyl-[acp] <=> Octanoyl-[acp]. Octanoyl-[acp] + NAD+ <=> trans-Oct-2-enoyl-[acp] + NADH + H+ (R04958, EC 1.3.1.9). Catalysed by enoyl-[acyl-carrier protein] reductase I: AEM38_01650; enoyl-[acyl-carrier protein] reductase II: AEM38_04995, AEM38_03515. Alternatively: Octanoyl-[acp] + NADP+ <=> trans-Oct-2-enoyl-[acp] + NADPH + H+ (R04959, EC 1.3.1.10). Catalysed by enoyl-[acyl-carrier protein] reductase I: AEM38_01650.
13. Octanoyl-[acp] + Malonyl-[acyl-carrier protein] => 3-Oxodecanoyl-[acp]. Octanoyl-[acp] + Malonyl-[acyl-carrier protein] <=> 3-Oxodecanoyl-[acp] + CO2 + Acyl-carrier protein (R04960, EC 2.3.1.179, 2.3.1.41). Catalysed by 3-oxoacyl-[acyl-carrier-protein] synthase I: AEM38_03335; 3-oxoacyl-[acyl-carrier-protein] synthase II: AEM38_07875.
14. 3-Oxodecanoyl-[acp] <=> (3R)-3-Hydroxydecanoyl-[acyl-carrier protein]. (3R)-3-Hydroxydecanoyl-[acyl-carrier protein] + NADP+ <=> 3-Oxodecanoyl-[acp] + NADPH (R04534, EC 1.1.1.100). Catalysed by 3-oxoacyl-[acyl-carrier protein] reductase: AEM38_07885, AEM38_03555.
15. (3R)-3-Hydroxydecanoyl-[acyl-carrier protein] <=> trans-Dec-2-enoyl-[acp]. (3R)-3-Hydroxydecanoyl-[acyl-carrier protein] <=> trans-Dec-2-enoyl-[acp] + H2O (R04535, EC 4.2.1.59). Catalysed by 3-hydroxyacyl-[acyl-carrier protein] dehydratase / trans-2-decenoyl-[acyl-carrier protein] isomerase: AEM38_03340; 3-hydroxyacyl-[acyl-carrier-protein] dehydratase: AEM38_08840.
16. trans-Dec-2-enoyl-[acp] <=> Decanoyl-[acp]. Decanoyl-[acp] + NAD+ <=> trans-Dec-2-enoyl-[acp] + NADH + H+ (R04961, EC 1.3.1.9). Catalysed by enoyl-[acyl-carrier protein] reductase I: AEM38_01650; enoyl-[acyl-carrier protein] reductase II: AEM38_04995, AEM38_03515. Alternatively: Decanoyl-[acp] + NADP+ <=> trans-Dec-2-enoyl-[acp] + NADPH + H+ (R04962, EC 1.3.1.10). Catalysed by enoyl-[acyl-carrier protein] reductase I: AEM38_01650.
17. Decanoyl-[acp] + Malonyl-[acyl-carrier protein] => 3-Oxododecanoyl-[acp]. Decanoyl-[acp] + Malonyl-[acyl-carrier protein] <=> 3-Oxododecanoyl-[acp] + CO2 + Acyl-carrier protein (R04963, EC 2.3.1.179, 2.3.1.41). Catalysed by 3-oxoacyl-[acyl-carrier-protein] synthase I: AEM38_03335; 3-oxoacyl-[acyl-carrier-protein] synthase II: AEM38_07875.
18. 3-Oxododecanoyl-[acp] <=> (3R)-3-Hydroxydodecanoyl-[acyl-carrier protein]. (3R)-3-Hydroxydodecanoyl-[acyl-carrier protein] + NADP+ <=> 3-Oxododecanoyl-[acp] + NADPH + H+ (R04964, EC 1.1.1.100). Catalysed by 3-oxoacyl-[acyl-carrier protein] reductase: AEM38_07885, AEM38_03555.
19. (3R)-3-Hydroxydodecanoyl-[acyl-carrier protein] <=> trans-Dodec-2-enoyl-[acp]. (3R)-3-Hydroxydodecanoyl-[acyl-carrier protein] <=> trans-Dodec-2-enoyl-[acp] + H2O (R04965, EC 4.2.1.59). Catalysed by 3-hydroxyacyl-[acyl-carrier protein] dehydratase / trans-2-decenoyl-[acyl-carrier protein] isomerase: AEM38_03340; 3-hydroxyacyl-[acyl-carrier-protein] dehydratase: AEM38_08840.
20. trans-Dodec-2-enoyl-[acp] <=> Dodecanoyl-[acyl-carrier protein]. Dodecanoyl-[acyl-carrier protein] + NAD+ <=> trans-Dodec-2-enoyl-[acp] + NADH + H+ (R04724, EC 1.3.1.9). Catalysed by enoyl-[acyl-carrier protein] reductase I: AEM38_01650; enoyl-[acyl-carrier protein] reductase II: AEM38_04995, AEM38_03515. Alternatively: Dodecanoyl-[acyl-carrier protein] + NADP+ <=> trans-Dodec-2-enoyl-[acp] + NADPH + H+ (R04725, EC 1.3.1.10). Catalysed by enoyl-[acyl-carrier protein] reductase I: AEM38_01650.
21. Dodecanoyl-[acyl-carrier protein] + Malonyl-[acyl-carrier protein] => 3-Oxotetradecanoyl-[acp]. Dodecanoyl-[acyl-carrier protein] + Malonyl-[acyl-carrier protein] <=> 3-Oxotetradecanoyl-[acp] + CO2 + Acyl-carrier protein (R04726, EC 2.3.1.179, 2.3.1.41). Catalysed by 3-oxoacyl-[acyl-carrier-protein] synthase I: AEM38_03335; 3-oxoacyl-[acyl-carrier-protein] synthase II: AEM38_07875.
22. 3-Oxotetradecanoyl-[acp] <=> (3R)-3-Hydroxytetradecanoyl-[acyl-carrier protein]. (3R)-3-Hydroxytetradecanoyl-[acyl-carrier protein] + NADP+ <=> 3-Oxotetradecanoyl-[acp] + NADPH + H+ (R04566, EC 1.1.1.100). Catalysed by 3-oxoacyl-[acyl-carrier protein] reductase: AEM38_07885, AEM38_03555.
23. (3R)-3-Hydroxytetradecanoyl-[acyl-carrier protein] <=> trans-Tetradec-2-enoyl-[acp]. (3R)-3-Hydroxytetradecanoyl-[acyl-carrier protein] <=> trans-Tetradec-2-enoyl-[acp] + H2O (R04568, EC 4.2.1.59). Catalysed by 3-hydroxyacyl-[acyl-carrier protein] dehydratase / trans-2-decenoyl-[acyl-carrier protein] isomerase: AEM38_03340; 3-hydroxyacyl-[acyl-carrier-protein] dehydratase: AEM38_08840.
24. trans-Tetradec-2-enoyl-[acp] <=> Tetradecanoyl-[acp]. Tetradecanoyl-[acp] + NAD+ <=> trans-Tetradec-2-enoyl-[acp] + NADH + H+ (R04966, EC 1.3.1.9). Catalysed by enoyl-[acyl-carrier protein] reductase I: AEM38_01650; enoyl-[acyl-carrier protein] reductase II: AEM38_04995, AEM38_03515. Alternatively: Tetradecanoyl-[acp] + NADP+ <=> trans-Tetradec-2-enoyl-[acp] + NADPH + H+ (R04967, EC 1.3.1.10). Catalysed by enoyl-[acyl-carrier protein] reductase I: AEM38_01650.
25. Tetradecanoyl-[acp] + Malonyl-[acyl-carrier protein] => 3-Oxohexadecanoyl-[acp]. Tetradecanoyl-[acp] + Malonyl-[acyl-carrier protein] <=> 3-Oxohexadecanoyl-[acp] + CO2 + Acyl-carrier protein (R04968, EC 2.3.1.179, 2.3.1.41). Catalysed by 3-oxoacyl-[acyl-carrier-protein] synthase I: AEM38_03335; 3-oxoacyl-[acyl-carrier-protein] synthase II: AEM38_07875.
26. 3-Oxohexadecanoyl-[acp] <=> (3R)-3-Hydroxypalmitoyl-[acyl-carrier protein]. (3R)-3-Hydroxypalmitoyl-[acyl-carrier protein] + NADP+ <=> 3-Oxohexadecanoyl-[acp] + NADPH + H+ (R04543, EC 1.1.1.100). Catalysed by 3-oxoacyl-[acyl-carrier protein] reductase: AEM38_07885, AEM38_03555.
27. (3R)-3-Hydroxypalmitoyl-[acyl-carrier protein] <=> trans-Hexadec-2-enoyl-[acp]. (3R)-3-Hydroxypalmitoyl-[acyl-carrier protein] <=> trans-Hexadec-2-enoyl-[acp] + H2O (R04544, EC 4.2.1.59). Catalysed by 3-hydroxyacyl-[acyl-carrier protein] dehydratase / trans-2-decenoyl-[acyl-carrier protein] isomerase: AEM38_03340; 3-hydroxyacyl-[acyl-carrier-protein] dehydratase: AEM38_08840.
28. trans-Hexadec-2-enoyl-[acp] <=> Hexadecanoyl-[acp]. Hexadecanoyl-[acp] + NAD+ <=> trans-Hexadec-2-enoyl-[acp] + NADH + H+ (R04969, EC 1.3.1.9). Catalysed by enoyl-[acyl-carrier protein] reductase I: AEM38_01650; enoyl-[acyl-carrier protein] reductase II: AEM38_04995, AEM38_03515. Alternatively: Hexadecanoyl-[acp] + NADP+ <=> trans-Hexadec-2-enoyl-[acp] + NADPH + H+ (R04970, EC 1.3.1.10). Catalysed by enoyl-[acyl-carrier protein] reductase I: AEM38_01650.

[Fatty acid biosynthesis, initiation (module M00082, complete in this genome)]
1. Acetyl-CoA <=> Malonyl-CoA. ATP + Acetyl-CoA + HCO3- <=> ADP + Orthophosphate + Malonyl-CoA (R00742, EC 6.4.1.2). Catalysed by acetyl-CoA carboxylase, biotin carboxylase subunit: AEM38_07815; acetyl-CoA carboxylase carboxyl transferase subunit alpha: AEM38_01420; acetyl-CoA carboxylase carboxyl transferase subunit beta: AEM38_00135; acetyl-CoA carboxylase biotin carboxyl carrier protein: AEM38_07810.
2. Malonyl-CoA => Malonyl-[acyl-carrier protein]. Malonyl-CoA + Acyl-carrier protein <=> CoA + Malonyl-[acyl-carrier protein] (R01626, EC 2.3.1.39). Catalysed by [acyl-carrier-protein] S-malonyltransferase: AEM38_07890.
3. From the substrate of step 1: Acetyl-CoA => Acetyl-[acyl-carrier protein]. Reaction R01624. No gene is listed for this step.
4. Acetyl-[acyl-carrier protein] + Malonyl-[acyl-carrier protein] => Acetoacetyl-[acp]. Reaction R04355 (AEM38_03335, AEM38_07875), as in step 1 of module M00083.
- Alternative to steps 3-4: Acetyl-CoA + Malonyl-[acyl-carrier protein] => Acetoacetyl-[acp]. Acetyl-CoA + Malonyl-[acyl-carrier protein] <=> Acetoacetyl-[acp] + CoA + CO2 (R10707, EC 2.3.1.180). Catalysed by 3-oxoacyl-[acyl-carrier-protein] synthase III: AEM38_08055.

[Further reactions]
- Acyl-[acyl-carrier protein] + Malonyl-[acyl-carrier protein] => 3-Oxoacyl-[acyl-carrier protein]. Acyl-[acyl-carrier protein] + Malonyl-[acyl-carrier protein] <=> 3-Oxoacyl-[acyl-carrier protein] + CO2 + Acyl-carrier protein (R02768, EC 2.3.1.179, 2.3.1.41). Catalysed by 3-oxoacyl-[acyl-carrier-protein] synthase I: AEM38_03335; 3-oxoacyl-[acyl-carrier-protein] synthase II: AEM38_07875.
- 3-Oxoacyl-[acyl-carrier protein] <=> (3R)-3-Hydroxyacyl-[acyl-carrier protein]. (3R)-3-Hydroxyacyl-[acyl-carrier protein] + NADP+ <=> 3-Oxoacyl-[acyl-carrier protein] + NADPH + H+ (R02767, EC 1.1.1.100). Catalysed by 3-oxoacyl-[acyl-carrier protein] reductase: AEM38_07885, AEM38_03555.
- (3R)-3-Hydroxyacyl-[acyl-carrier protein] <=> trans-2,3-Dehydroacyl-[acyl-carrier protein]. (3R)-3-Hydroxyacyl-[acyl-carrier protein] <=> trans-2,3-Dehydroacyl-[acyl-carrier protein] + H2O (R10208, EC 4.2.1.59). Catalysed by 3-hydroxyacyl-[acyl-carrier protein] dehydratase / trans-2-decenoyl-[acyl-carrier protein] isomerase: AEM38_03340; 3-hydroxyacyl-[acyl-carrier-protein] dehydratase: AEM38_08840.
- trans-2,3-Dehydroacyl-[acyl-carrier protein] <=> Acyl-[acyl-carrier protein]. Acyl-[acyl-carrier protein] + NAD+ <=> trans-2,3-Dehydroacyl-[acyl-carrier protein] + NADH + H+ (R01403, EC 1.3.1.9). Catalysed by enoyl-[acyl-carrier protein] reductase I: AEM38_01650; enoyl-[acyl-carrier protein] reductase II: AEM38_04995, AEM38_03515.
- trans-2,3-Dehydroacyl-[acyl-carrier protein] <=> Acyl-[acyl-carrier protein]. Acyl-[acyl-carrier protein] + NADP+ <=> trans-2,3-Dehydroacyl-[acyl-carrier protein] + NADPH + H+ (R01404, EC 1.3.1.10). Catalysed by enoyl-[acyl-carrier protein] reductase I: AEM38_01650.
- Hexadecanoyl-[acp] + Malonyl-[acyl-carrier protein] => 3-Oxostearoyl-[acp]. Hexadecanoyl-[acp] + Malonyl-[acyl-carrier protein] <=> 3-Oxostearoyl-[acp] + Acyl-carrier protein + CO2 (R07762, EC 2.3.1.179, 2.3.1.41). Catalysed by 3-oxoacyl-[acyl-carrier-protein] synthase I: AEM38_03335; 3-oxoacyl-[acyl-carrier-protein] synthase II: AEM38_07875.
- 3-Oxostearoyl-[acp] <=> (3R)-3-Hydroxyoctadecanoyl-[acyl-carrier protein]. 3-Oxostearoyl-[acp] + NADPH + H+ <=> (3R)-3-Hydroxyoctadecanoyl-[acyl-carrier protein] + NADP+ (R07763, EC 1.1.1.100). Catalysed by 3-oxoacyl-[acyl-carrier protein] reductase: AEM38_07885, AEM38_03555.
- (3R)-3-Hydroxyoctadecanoyl-[acyl-carrier protein] <=> (2E)-Octadecenoyl-[acp]. (3R)-3-Hydroxyoctadecanoyl-[acyl-carrier protein] <=> (2E)-Octadecenoyl-[acp] + H2O (R07764, EC 2.3.1.-, 4.2.1.-). Catalysed by 3-hydroxyacyl-[acyl-carrier-protein] dehydratase: AEM38_08840.
- (2E)-Octadecenoyl-[acp] <=> Octadecanoyl-[acyl-carrier protein]. (2E)-Octadecenoyl-[acp] + NADH + H+ <=> Octadecanoyl-[acyl-carrier protein] + NAD+ (R07765, EC 1.3.1.9). Catalysed by enoyl-[acyl-carrier protein] reductase I: AEM38_01650; enoyl-[acyl-carrier protein] reductase II: AEM38_04995, AEM38_03515.
- trans-Dec-2-enoyl-[acp] <=> cis-Dec-3-enoyl-[acp] (R07639, EC 5.3.3.14). Catalysed by 3-hydroxyacyl-[acyl-carrier protein] dehydratase / trans-2-decenoyl-[acyl-carrier protein] isomerase: AEM38_03340.

[Compounds on the reference map, across all species]
Acetyl-CoA; Malonyl-CoA; Palmitoyl-CoA; Acyl-[acyl-carrier protein]; Acyl-carrier protein; Hexadecanoic acid; Malonate; Long-chain fatty acid; 3-Oxoacyl-[acyl-carrier protein]; trans-2,3-Dehydroacyl-[acyl-carrier protein]; (9Z)-Octadecenoic acid; Oleoyl-[acyl-carrier protein]; Malonyl-[acyl-carrier protein]; (3R)-3-Hydroxyacyl-[acyl-carrier protein]; Octadecanoic acid; Decanoic acid; Dodecanoic acid; Long-chain acyl-CoA; Acetyl-[acyl-carrier protein]; Octadecanoyl-[acyl-carrier protein]; cis-Dec-3-enoyl-[acp]; But-2-enoyl-[acyl-carrier protein]; (3R)-3-Hydroxybutanoyl-[acyl-carrier protein]; (3R)-3-Hydroxydecanoyl-[acyl-carrier protein]; (3R)-3-Hydroxyoctanoyl-[acyl-carrier protein]; (3R)-3-Hydroxypalmitoyl-[acyl-carrier protein]; (3R)-3-Hydroxytetradecanoyl-[acyl-carrier protein]; Dodecanoyl-[acyl-carrier protein]; Acetoacetyl-[acp]; Butyryl-[acp]; 3-Oxohexanoyl-[acp]; (3R)-3-Hydroxyhexanoyl-[acyl-carrier protein]; trans-Hex-2-enoyl-[acp]; Hexanoyl-[acp]; 3-Oxooctanoyl-[acp]; trans-Oct-2-enoyl-[acp]; Octanoyl-[acp]; 3-Oxodecanoyl-[acp]; trans-Dec-2-enoyl-[acp]; Decanoyl-[acp]; 3-Oxododecanoyl-[acp]; (3R)-3-Hydroxydodecanoyl-[acyl-carrier protein]; trans-Dodec-2-enoyl-[acp]; 3-Oxotetradecanoyl-[acp]; trans-Tetradec-2-enoyl-[acp]; Tetradecanoyl-[acp]; 3-Oxohexadecanoyl-[acp]; trans-Hexadec-2-enoyl-[acp]; Hexadecanoyl-[acp]; Octanoic acid; Tetradecanoic acid; (9Z)-Hexadecenoic acid; 3-Oxostearoyl-[acp]; (3R)-3-Hydroxyoctadecanoyl-[acyl-carrier protein]; (2E)-Octadecenoyl-[acp]; Hexadecenoyl-[acyl-carrier protein]; Long-chain acyl-[acyl-carrier protein]; n-7 Unsaturated acyl-[acyl-carrier protein]

[Modules complete in this genome]
- Fatty acid biosynthesis, initiation (M00082)
- Fatty acid biosynthesis, elongation (M00083)

[Related pathways]
- Citrate cycle (TCA cycle); Fatty acid degradation; beta-Alanine metabolism; Glycerolipid metabolism; Glycerophospholipid metabolism; Pyruvate metabolism; Lipoic acid metabolism
